Proline biosynthesis in Pleomorphomonas SM30

Genome GCA_003966995.1 (Alphaproteobacteria); 4 of 4 orthologous groups present.

- ProB, Glutamate 5-kinase (COG0263; EC 2.7.2.11): OHA_1_03110 (BBE73497.1, 389 aa)
  L-glutamate + ATP = L-glutamyl 5-phosphate + ADP
- ProA, Gamma-glutamyl phosphate reductase (COG0014; EC 1.2.1.41): OHA_1_03109 (BBE73496.1, 428 aa)
  L-glutamate 5-semialdehyde + phosphate + NADP(+) = L-glutamyl 5-phosphate + NADPH + H(+)
- ProC, Pyrroline-5-carboxylate reductase (COG0345; EC 1.5.1.2): OHA_1_02211 (BBE72613.1, 272 aa)
  (1) L-proline + NAD(+) = (S)-1-pyrroline-5-carboxylate + NADH + 2 H(+). (2) L-proline + NADP(+) = (S)-1-pyrroline-5-carboxylate + NADPH + 2 H(+)
- OCDMu, Ornithine cyclodeaminase (COG2423; EC 4.3.1.12): OHA_1_00570 (BBE71000.1, 350 aa), OHA_1_03339 (BBE73723.1, 324 aa)
  L-ornithine = L-proline + NH4(+)
